(R)-pantothenate biosynthesis in Persephonella hydrogeniphila

Class: Cofactor biosynthesis. Proteins placed by automatic annotation (unreviewed entries).

Sub-pathway: (R)-pantoate from 3-methyl-2-oxobutanoate
Step 1 of 2: 3-methyl-2-oxobutanoate hydroxymethyltransferase (EC 2.1.2.11). Genes: panB (SAMN06265182_1415, A0A285NHI9)
  (6R)-5,10-methylene-5,6,7,8-tetrahydrofolate + 3-methyl-2-oxobutanoate + H2O = 2-dehydropantoate + (6S)-5,6,7,8-tetrahydrofolate [RHEA:11824]
Step 2 of 2: 2-dehydropantoate 2-reductase (EC 1.1.1.169). Genes: SAMN06265182_2018 (A0A285NNX0)
  (R)-pantoate + NADP(+) = 2-dehydropantoate + NADPH + H(+) [RHEA:16233]

Sub-pathway: beta-alanine from L-aspartate
Step 1 of 1: aspartate 1-decarboxylase (EC 4.1.1.11). Genes: panD (SAMN06265182_1705, A0A285NM11)
  L-aspartate + H(+) = beta-alanine + CO2 [RHEA:19497]

Sub-pathway: (R)-pantothenate from (R)-pantoate and beta-alanine
Step 1 of 1: pantoate--beta-alanine ligase (AMP-forming) (EC 6.3.2.1). Genes: panC (SAMN06265182_0376, A0A285N1U6)
  (R)-pantoate + beta-alanine + ATP = (R)-pantothenate + AMP + diphosphate + H(+) [RHEA:10912]
